Pathway: Lysine biosynthesis - Alicyclobacillus mengziensis
KEGG pathway afx00300
Organism: Alicyclobacillus mengziensis (Prokaryotes > Bacteria > Bacilli > Alicyclobacillus)
Genes are placed on KEGG's reference pathway by orthology. The organism may not use every step.
Class: Metabolism > Amino acid metabolism

Lysine biosynthesis, acetyl-DAP pathway, aspartate => lysine (module M00525, complete in this genome)
1. L-Aspartate => 4-Phospho-L-aspartate. ATP + L-Aspartate <=> ADP + 4-Phospho-L-aspartate (R00480, EC 2.7.2.4). Catalysed by aspartate kinase: dapG (JZ786_22865), JZ786_01680, JZ786_02060, JZ786_11340, dapG (JZ786_12395).
2. 4-Phospho-L-aspartate => L-Aspartate 4-semialdehyde. L-Aspartate 4-semialdehyde + Orthophosphate + NADP+ <=> 4-Phospho-L-aspartate + NADPH + H+ (R02291, EC 1.2.1.11). Catalysed by aspartate-semialdehyde dehydrogenase: JZ786_12390.
3. L-Aspartate 4-semialdehyde => (2S,4S)-4-Hydroxy-2,3,4,5-tetrahydrodipicolinate. L-Aspartate 4-semialdehyde + Pyruvate <=> (2S,4S)-4-Hydroxy-2,3,4,5-tetrahydrodipicolinate + H2O (R10147, EC 4.3.3.7). Catalysed by 4-hydroxy-tetrahydrodipicolinate synthase: JZ786_04610, dapA (JZ786_12400).
4. (2S,4S)-4-Hydroxy-2,3,4,5-tetrahydrodipicolinate => 2,3,4,5-Tetrahydrodipicolinate. 2,3,4,5-Tetrahydrodipicolinate + NAD+ + H2O <=> (2S,4S)-4-Hydroxy-2,3,4,5-tetrahydrodipicolinate + NADH + H+ (R04198, EC 1.17.1.8). Catalysed by 4-hydroxy-tetrahydrodipicolinate reductase: JZ786_14195. Alternatively: 2,3,4,5-Tetrahydrodipicolinate + NADP+ + H2O <=> (2S,4S)-4-Hydroxy-2,3,4,5-tetrahydrodipicolinate + NADPH + H+ (R04199, EC 1.17.1.8). Catalysed by 4-hydroxy-tetrahydrodipicolinate reductase: JZ786_14195.
5. 2,3,4,5-Tetrahydrodipicolinate => N-Acetyl-L-2-amino-6-oxopimelate. 2,3,4,5-Tetrahydrodipicolinate + Acetyl-CoA + H2O <=> N-Acetyl-L-2-amino-6-oxopimelate + CoA (R04364, EC 2.3.1.89). Catalysed by tetrahydrodipicolinate N-acetyltransferase: dapD (JZ786_00680).
6. N-Acetyl-L-2-amino-6-oxopimelate => N6-Acetyl-LL-2,6-diaminoheptanedioate. N6-Acetyl-LL-2,6-diaminoheptanedioate + 2-Oxoglutarate <=> N-Acetyl-L-2-amino-6-oxopimelate + L-Glutamate (R04467, EC 2.6.1.-). Catalysed by aminotransferase: JZ786_00670.
7. N6-Acetyl-LL-2,6-diaminoheptanedioate <=> LL-2,6-Diaminoheptanedioate. N6-Acetyl-LL-2,6-diaminoheptanedioate + H2O <=> Acetate + LL-2,6-Diaminoheptanedioate (R02733, EC 3.5.1.47). Catalysed by N-acetyldiaminopimelate deacetylase: JZ786_00675.
8. LL-2,6-Diaminoheptanedioate <=> meso-2,6-Diaminoheptanedioate (R02735, EC 5.1.1.7). Catalysed by diaminopimelate epimerase: JZ786_15730.
9. meso-2,6-Diaminoheptanedioate => L-Lysine. meso-2,6-Diaminoheptanedioate <=> L-Lysine + CO2 (R00451, EC 4.1.1.20). Catalysed by diaminopimelate decarboxylase: lysA (JZ786_06215).

Lysine biosynthesis, succinyl-DAP pathway, aspartate => lysine (module M00016, partly present)
1. L-Aspartate => 4-Phospho-L-aspartate. Reaction R00480 (dapG, JZ786_01680, JZ786_02060, JZ786_11340), as in step 1 of module M00525.
2. 4-Phospho-L-aspartate => L-Aspartate 4-semialdehyde. Reaction R02291 (JZ786_12390), as in step 2 of module M00525.
3. L-Aspartate 4-semialdehyde => (2S,4S)-4-Hydroxy-2,3,4,5-tetrahydrodipicolinate. Reaction R10147 (JZ786_04610, dapA), as in step 3 of module M00525.
4. (2S,4S)-4-Hydroxy-2,3,4,5-tetrahydrodipicolinate => 2,3,4,5-Tetrahydrodipicolinate. Reaction R04198 (JZ786_14195), as in step 4 of module M00525. Alternatively: Reaction R04199 (JZ786_14195), as in step 4 of module M00525.
5. 2,3,4,5-Tetrahydrodipicolinate => N-Succinyl-2-L-amino-6-oxoheptanedioate. Reaction R04365. No gene is listed for this step.
6. N-Succinyl-2-L-amino-6-oxoheptanedioate <=> N-Succinyl-LL-2,6-diaminoheptanedioate. N-Succinyl-LL-2,6-diaminoheptanedioate + 2-Oxoglutarate <=> N-Succinyl-2-L-amino-6-oxoheptanedioate + L-Glutamate (R04475, EC 2.6.1.17). Catalysed by acetylornithine/N-succinyldiaminopimelate aminotransferase: JZ786_11305.
7. N-Succinyl-LL-2,6-diaminoheptanedioate => LL-2,6-Diaminoheptanedioate. N-Succinyl-LL-2,6-diaminoheptanedioate + H2O <=> Succinate + LL-2,6-Diaminoheptanedioate (R02734, EC 3.5.1.18). Catalysed by succinyl-diaminopimelate desuccinylase: JZ786_10865, pepV (JZ786_14475), JZ786_19490.
8. LL-2,6-Diaminoheptanedioate <=> meso-2,6-Diaminoheptanedioate. Reaction R02735 (JZ786_15730), as in step 8 of module M00525.
9. meso-2,6-Diaminoheptanedioate => L-Lysine. Reaction R00451 (lysA), as in step 9 of module M00525.

Further reactions
* 2-Oxoadipate <=> L-2-Aminoadipate. L-2-Aminoadipate + 2-Oxoglutarate <=> 2-Oxoadipate + L-Glutamate (R01939, EC 2.6.1.39). Catalysed by 2-aminoadipate transaminase: JZ786_18960.
* 2,3,4,5-Tetrahydrodipicolinate <=> LL-2,6-Diaminoheptanedioate. LL-2,6-Diaminoheptanedioate + 2-Oxoglutarate <=> 2,3,4,5-Tetrahydrodipicolinate + L-Glutamate + H2O (R07613, EC 2.6.1.83). Catalysed by LL-diaminopimelate aminotransferase: JZ786_06200.
* meso-2,6-Diaminoheptanedioate => UDP-N-acetylmuramoyl-L-alanyl-gamma-D-glutamyl-meso-2,6-diaminopimelate. ATP + UDP-N-acetylmuramoyl-L-alanyl-D-glutamate + meso-2,6-Diaminoheptanedioate <=> ADP + Orthophosphate + UDP-N-acetylmuramoyl-L-alanyl-gamma-D-glutamyl-meso-2,6-diaminopimelate (R02788, EC 6.3.2.13). Catalysed by UDP-N-acetylmuramoyl-L-alanyl-D-glutamate--2,6-diaminopimelate ligase: JZ786_22810, JZ786_11510.
* UDP-N-acetylmuramoyl-L-alanyl-gamma-D-glutamyl-meso-2,6-diaminopimelate => UDP-N-acetylmuramoyl-L-alanyl-D-glutamyl-6-carboxy-L-lysyl-D-alanyl-D-alanine. ATP + UDP-N-acetylmuramoyl-L-alanyl-gamma-D-glutamyl-meso-2,6-diaminopimelate + D-Alanyl-D-alanine <=> ADP + Orthophosphate + UDP-N-acetylmuramoyl-L-alanyl-D-glutamyl-6-carboxy-L-lysyl-D-alanyl-D-alanine (R04617, EC 6.3.2.10). Catalysed by UDP-N-acetylmuramoyl-tripeptide--D-alanyl-D-alanine ligase: JZ786_16065, JZ786_18535.
* L-Homoserine <=> L-Aspartate 4-semialdehyde. L-Homoserine + NAD+ <=> L-Aspartate 4-semialdehyde + NADH + H+ (R01773, EC 1.1.1.3). Catalysed by homoserine dehydrogenase: JZ786_05965, JZ786_08990.
* L-Homoserine <=> L-Aspartate 4-semialdehyde. L-Homoserine + NADP+ <=> L-Aspartate 4-semialdehyde + NADPH + H+ (R01775, EC 1.1.1.3). Catalysed by homoserine dehydrogenase: JZ786_05965, JZ786_08990.

Compounds on the reference map, across all species
Acetyl-CoA; 2-Oxoglutarate; L-Lysine; L-Aspartate; L-Homoserine; 2-Oxoadipate; L-Aspartate 4-semialdehyde; N6-(L-1,3-Dicarboxypropyl)-L-lysine; LL-2,6-Diaminoheptanedioate; meso-2,6-Diaminoheptanedioate; L-2-Aminoadipate; (R)-2-Hydroxybutane-1,2,4-tricarboxylate; 4-Phospho-L-aspartate; L-2-Amino-6-oxoheptanedioate; 2,3,4,5-Tetrahydrodipicolinate; (Z)-But-1-ene-1,2,4-tricarboxylate; L-2-Aminoadipate 6-semialdehyde; N6-Acetyl-LL-2,6-diaminoheptanedioate; N-Succinyl-LL-2,6-diaminoheptanedioate; N-Succinyl-2-L-amino-6-oxoheptanedioate; UDP-N-acetylmuramoyl-L-alanyl-gamma-D-glutamyl-meso-2,6-diaminopimelate; UDP-N-acetylmuramoyl-L-alanyl-D-glutamyl-6-carboxy-L-lysyl-D-alanyl-D-alanine; alpha-Aminoadipoyl-S-acyl enzyme; N-Acetyl-L-2-amino-6-oxopimelate; L-2-Aminoadipate adenylate; Homoisocitrate; L-Pyrrolysine; LysW-gamma-L-alpha-aminoadipate; LysW-gamma-L-alpha-aminoadipyl 6-phosphate; LysW-gamma-L-alpha-aminoadipate 6-semialdehyde; LysW-gamma-L-lysine; (2S,4S)-4-Hydroxy-2,3,4,5-tetrahydrodipicolinate; (2R,3R)-3-Methylornithine; (2R,3R)-3-Methylornithinyl-N6-lysine; (2R,3R)-3-Methylglutamyl-5-semialdehyde-N6-lysine

Modules complete in this genome
* Lysine biosynthesis, DAP aminotransferase pathway, aspartate => lysine (M00527)
* Lysine biosynthesis, acetyl-DAP pathway, aspartate => lysine (M00525)

Related pathways
* Glycolysis / Gluconeogenesis; Citrate cycle (TCA cycle); Alanine, aspartate and glutamate metabolism; Glycine, serine and threonine metabolism; Lysine degradation; Peptidoglycan biosynthesis; Pyruvate metabolism
